L-lysine biosynthesis via DAP pathway in Microbacterium marinum

Class: Amino-acid biosynthesis. Proteins placed by automatic annotation (unreviewed entries).

Sub-pathway: (S)-tetrahydrodipicolinate from L-aspartate
Step 1 of 4: aspartate kinase (EC 2.7.2.4). Genes: BKA24_002624 (A0A7W7BSA4)
  L-aspartate + ATP = 4-phospho-L-aspartate + ADP [RHEA:23776]
Step 2 of 4: aspartate-semialdehyde dehydrogenase (EC 1.2.1.11). Genes: asd (BKA24_002620, A0A7W7FIZ1)
  L-aspartate 4-semialdehyde + phosphate + NADP(+) = 4-phospho-L-aspartate + NADPH + H(+) [RHEA:24284]
Step 3 of 4: 4-hydroxy-tetrahydrodipicolinate synthase (EC 4.3.3.7). Genes: dapA (BKA24_002458, A0A7W7FLU4)
  L-aspartate 4-semialdehyde + pyruvate = (2S,4S)-4-hydroxy-2,3,4,5-tetrahydrodipicolinate + H2O + H(+) [RHEA:34171]

Sub-pathway: LL-2,6-diaminopimelate from (S)-tetrahydrodipicolinate (succinylase route)
Step 1 of 3: 2,3,4,5-tetrahydropyridine-2,6-dicarboxylate N-succinyltransferase (EC 2.3.1.117). Genes: dapD (BKA24_001577, A0A7W7BQB8)
  (S)-2,3,4,5-tetrahydrodipicolinate + succinyl-CoA + H2O = (S)-2-succinylamino-6-oxoheptanedioate + CoA [RHEA:17325]

Sub-pathway: DL-2,6-diaminopimelate from LL-2,6-diaminopimelate
Step 1 of 1: diaminopimelate epimerase (EC 5.1.1.7). Genes: dapF (BKA24_002446, A0A7W7BRX8)
  (2S,6S)-2,6-diaminopimelate = meso-2,6-diaminopimelate [RHEA:15393]

Sub-pathway: L-lysine from DL-2,6-diaminopimelate
Step 1 of 1: diaminopimelate decarboxylase (EC 4.1.1.20). Genes: lysA (BKA24_001162, A0A7W7BRS7)
  meso-2,6-diaminopimelate + H(+) = L-lysine + CO2 [RHEA:15101]
